A KEGG organism pathway
Organism: Cronobacter universalis (Prokaryotes > Bacteria > Enterobacteria > Cronobacter)
The steps and any description are KEGG's general ones. This genome's genes are matched to them by orthology.
Only part of this genome's gene assignments is listed here.

Reactions:
Phenylpyruvate <=> L-Phenylalanine. L-Phenylalanine + 2-Oxoglutarate <=> Phenylpyruvate + L-Glutamate (R00694, EC 2.6.1.1, 2.6.1.57, 2.6.1.9). Catalysed by aspartate aminotransferase: AFK65_07095; histidinol-phosphate aminotransferase: AFK65_12785; aromatic-amino-acid transaminase: AFK65_17565.
D-Phenylalanine => Phenylpyruvate. D-Phenylalanine + H2O + Quinone <=> Phenylpyruvate + Ammonia + Hydroquinone (R01374, EC 1.4.5.1). Catalysed by D-amino-acid dehydrogenase: AFK65_11620.
L-Phenylalanine => 2-Phenylacetamide. L-Phenylalanine + Oxygen <=> 2-Phenylacetamide + CO2 (R00698, EC 1.11.1.21). Catalysed by catalase-peroxidase: AFK65_16190.

The pathway described above: Phenylalanine metabolism - Cronobacter universalis
KEGG pathway cui00360
Class: Metabolism > Amino acid metabolism
